EMBL GEMs Mycobacterium riyadhense DSM 45176: Murein Recycling
Organism: Mycobacterium riyadhense DSM 45176
5 reactions and 6 genes.
The model file names no subsystems; reactions are grouped by the subsystem or pathway that their identifiers have in BiGG, VMH, KEGG or MetaCyc, so a group may be only a fragment of its pathway.

reaction | equation | compartment | EC | gene rule | PMID
ALAALAD: D-alanine-D-alanine dipeptidase | D-Alanyl-D-alanine + H2O => 2 D-Alanine | cytosol | 3.4.13.22 | WP_085250587.1 or dacB1 | -
ALAALAD_1: D alanine D alanine dipeptidase | D-Alanyl-D-alanine + H2O => 2 D-Alanine | periplasm | 3.4.13.22 | - | -
MLDEP1pp: Murein L,D-endopeptidase (murein3px3p) (periplasm) | H2O + Two disacharide linked murein units, tripeptide crosslinked tripeptide (A2pm->A2pm) (middle of chain) => Two linked disacharide tripeptide murein units (uncrosslinked, middle of chain) | periplasm | - | AADZ78_RS09100 or sppA or AADZ78_RS22060 | -
MLTGY3pp: Murein lytic transglycosylase (murein3p3p) (periplasm) | Two linked disacharide tripeptide murein units (uncrosslinked, middle of chain) => 2 N-Acetyl-D-glucosamine(anhydrous)N-Acetylmuramyl-tripeptide | periplasm | - | - | -
AGM3PApp: N-Acetyl-D-glucosamine(anhydrous)N-Acetylmuramyl-tripeptide amidase (periplasm) | N-Acetyl-D-glucosamine(anhydrous)N-Acetylmuramyl-tripeptide + H2O => L-alanine-D-glutamate-meso-2,6-diaminoheptanedioate + N-Acetyl-D-glucosamine(anhydrous)N-Acetylmuramic acid | periplasm | - | cwlM | -

Genes: cwlM, WP_085250587.1, dacB1, AADZ78_RS09100, sppA, AADZ78_RS22060